NADH repair

Organism: Cajanus Cajan
Source: PigeonpeaCyc enzyme list, placed on PMN pathways by enzyme name (computationally predicted pathway/genome database)

Steps:
1. NADH + H2O => (R)-NADHX (RXN-12754; spontaneous)
2. (R)-NADHX => (S)-NADHX (EC 5.1.99.6; RXN-12752)
   enzyme: NADHX epimerase, encoded by CAJAN_09001.1
3. NADH + H2O => (S)-NADHX (RXN-12753; spontaneous)
4. ATP + (S)-NADHX => H+ + phosphate + NADH + ADP (EC 4.2.1.93; 4.2.1.93-RXN)
   enzyme: ATP-dependent NADH-hydrate dehydratase, encoded by CAJAN_04394.1
   follows step 2

Genes (2): CAJAN_09001.1, CAJAN_04394.1

Identifier: PWY-6938
Pathway class: Generation of Precursor Metabolites and Energy
Evidence in the reference record: computational

Summary (from the reference record of this pathway):
Studies in the 1950's have shown that glyceraldehyde 3-phosphate dehydrogenase slowly catalyzes the formation of a hydrated form of NADH, called NADHX, from NADH [PMID 13174589]. The equilibrium of this hydration reaction is in favor (100/1) of the hydrated form [PMID 3061454], making the reaction virtually irreversible. In addition, NADHX can be formed spontaneously from NADH under slightly acidic conditions.

NADHX and NADPHX are inhibitors of several dehydrogenases [PMID 9851831] and it is thus important to eliminate them. This is achieved by the enzyme ATP-dependent NAD(P)H-hydrate dehydratase which has been originally described from yeast [Meinhart56]. Upon identification of the yeast enzyme it was found that homologs are found in the overwhelming majority of eukaryotes and prokaryotes. The human and yeast enzymes also accept (S)-NADPHX, with higher maximal activity [PMID 21994945].

Since both (R)-NADHX and (S)-NADHX are formed, but ATP-dependent NAD(P)H-hydrate dehydratase can only accept the S-form, the R form needs to be epimerized to the S-form before it can converted back to NADH. This is achieved by the enzyme NADHX epimerase [PMID 21994945].

While the two enzymes are encoded by two different genes in yeast and humans, in Escherichia coli a single bifunctional protein (encoded by the YjeF gene) is responsible for catalyzing both reactions. However, that protein differs from the eukaryotic proteins by using ADP rather than ATP to drive the dehydration reaction [PMID 21994945].
